Molybdopterin biosynthesis in Lichenibacterium minor

Class: Cofactor biosynthesis. Proteins placed by automatic annotation (unreviewed entries).

Member: molybdopterin synthase (EC 2.8.1.12). Genes: D3273_04425 (A0A4Q2U918)
  2 [molybdopterin-synthase sulfur-carrier protein]-C-terminal-Gly-aminoethanethioate + cyclic pyranopterin phosphate + H2O = molybdopterin + 2 [molybdopterin-synthase sulfur-carrier protein]-C-terminal Gly-Gly + 2 H(+) [RHEA:26333]
Member: molybdopterin molybdotransferase (EC 2.10.1.1). Genes: D3273_12705 (A0A4Q2U5N6)
  adenylyl-molybdopterin + molybdate = Mo-molybdopterin + AMP + H(+) [RHEA:35047]
Member: GTP 3',8-cyclase (EC 4.1.99.22). Genes: moaA (D3273_00470, A0A4V1RV84)
  GTP + AH2 + S-adenosyl-L-methionine = (8S)-3',8-cyclo-7,8-dihydroguanosine 5'-triphosphate + 5'-deoxyadenosine + L-methionine + A + H(+) [RHEA:49576]
Member: cyclic pyranopterin monophosphate synthase (EC 4.6.1.17). Genes: moaC (D3273_12700, A0A4Q2U988)
  (8S)-3',8-cyclo-7,8-dihydroguanosine 5'-triphosphate = cyclic pyranopterin phosphate + diphosphate [RHEA:49580]
Other members. Genes: moaB (D3273_15580, A0A4Q2U7W5)
